Protein homeostasis > ubiquitin-proteasome system > ubiquitin-fold protein deconjugation > ubiquitin deconjugation > UBP deubiquitinase activities > deubiquitinase (UBP12-13)
Carpinus fangiana, MapMan bin assignment (PLAZA 5.0)

Identifier: 19.2.3.1.1.5
Parent bin: Protein homeostasis > ubiquitin-proteasome system > ubiquitin-fold protein deconjugation > ubiquitin deconjugation > UBP deubiquitinase activities

Genes assigned to this bin (4):
Cfa010482 Cfa023808 Cfa020102 Cfa010225
